Citrate cycle (TCA cycle) in Corynebacterium hindlerae
Subsystem of 699041.3 (emmamglass/ProbioticsAndWomensHealth), a genome-scale metabolic model of Corynebacterium hindlerae. It holds 13 reactions and 18 genes.
The model file names no subsystems; reactions are grouped by the subsystem or pathway that their identifiers have in BiGG, VMH, KEGG or MetaCyc, so a group may be only a fragment of its pathway.
The model names genes by KEGG entries, such as cei:CEPID_11220. These are probably homologs, not this organism's own genes.

1. Complex_II (rxn30643_c), EC 1.3.5.1
   Q + Succinate <=> Fumarate + QH2  (cytosol)
   Genes: cei:CEPID_11220 or cei:CEPID_11230 or caba:SBC2_75270 or bpb:bpr_III063 or cei:CEPID_11225 or vma:VAB18032_00360 or lpg:BB562_15910

2. Fumarate Hydratase (rxn33856_c), EC 4.2.1.2
   L-Malate <=> H2O + Fumarate  (cytosol)
   Genes: cei:CEPID_04485

3. Pyruvic Carboxylase (rxn28116_c), EC 6.4.1.1
   ATP + Pyruvate + H2CO3 => ADP + Phosphate + Oxaloacetate + H+  (cytosol)
   Genes: ncy:NOCYR_3905 or cei:CEPID_02845

4. Malate Dehydrogenase (Nad) (rxn34245_c), EC 1.1.1.299, 1.1.1.37
   NAD + L-Malate <=> NADH + Oxaloacetate + H+  (cytosol)
   Genes: cei:CEPID_09730

5. Citrate Synthase (rxn34204_c), EC 2.3.3.1, 2.3.3.16, 2.3.3.3
   H2O + Acetyl-CoA + Oxaloacetate => CoA + H+ + Citrate  (cytosol)
   Genes: cei:CEPID_03695

6. Aconitate Hydratase (rxn33231_c), EC 4.2.1.3, 4.2.1.4
   Citrate <=> H2O + cis-Aconitate  (cytosol)
   Genes: cei:CEPID_06610

7. Aconitate Hydratase, Cytoplasmic, Putative / Citrate Hydro-Lyase/Aconitase, Putative (rxn34304_c), EC 4.2.1.3
   cis-Aconitate + H2O <=> Isocitrate  (cytosol)
   Genes: cei:CEPID_06610

8. Isocitrate:Nadp+ Oxidoreductase (rxn32171_c), EC 1.1.1.42
   Isocitrate + NADP <=> NADPH + H+ + Oxalosuccinate  (cytosol)
   Genes: cei:CEPID_02740

9. IDH (ambiguous) (rxn25051_c), EC 1.1.1.42, 4.1.1.-
   Oxalosuccinate + H+ => CO2 + 2-Oxoglutarate  (cytosol)
   Genes: cei:CEPID_02740

10. 2-Oxoglutarate Dehydrogenase E1 Component, Putative / Oxoglutarate Decarboxylase, Putative / Alpha-Ketoglutaric Dehydrogenase, Putative (rxn31217_c), EC 1.2.4.2
   2-Oxoglutarate + TPP + H+ => 3-Carboxy-1-hydroxypropyl-ThPP + CO2  (cytosol)
   Genes: cgl:NCgl1084

11. 2-oxoglutarate dehydrogenase E1 component, putative / oxoglutarate decarboxylase, putative / alpha-ketoglutaric dehydrogenase, putative (rxn31243_c), EC 1.2.4.2
   Enzyme N6-(lipoyl)lysine + 3-Carboxy-1-hydroxypropyl-ThPP <=> S-Succinyldihydrolipoamide-E + TPP  (cytosol)
   Genes: cgl:NCgl1084

12. 2-oxoacid dehydrogenase family protein (rxn31235_c), EC 2.3.1.61
   Succinyl-CoA + Dihydrolipoamide-E <=> S-Succinyldihydrolipoamide-E + CoA  (cytosol)
   Genes: cei:CEPID_08560

13. Succinate Thiokinase (rxn28991_c), EC 6.2.1.5
   ATP + CoA + Succinate <=> ADP + Phosphate + Succinyl-CoA  (cytosol)
   Genes: car:cauri_2063 or ccg:CCASEI_00140

Genes: cgl:NCgl1084, cei:CEPID_02740, cei:CEPID_11220, cei:CEPID_11230, caba:SBC2_75270, bpb:bpr_III063, cei:CEPID_11225, vma:VAB18032_00360, lpg:BB562_15910, ncy:NOCYR_3905, cei:CEPID_02845, cei:CEPID_09730, cei:CEPID_08560, cei:CEPID_03695, car:cauri_2063, ccg:CCASEI_00140, cei:CEPID_04485, cei:CEPID_06610